Organism: Colletotrichum gloeosporioides. Proteins placed by automatic annotation (unreviewed entries).

Sub-pathway: UDP-alpha-D-glucuronate from UDP-alpha-D-glucose
Step 1 of 1: UDP-glucose 6-dehydrogenase (EC 1.1.1.22). Genes: GCG54_00005463 (A0A8H4CCK8), GCG54_00003805 (A0A8H4CEA2), GCG54_00014075 (A0A8H4CU57)
  UDP-alpha-D-glucose + 2 NAD(+) + H2O = UDP-alpha-D-glucuronate + 2 NADH + 3 H(+) [RHEA:23596]

Pathway: UDP-alpha-D-glucuronate biosynthesis (nucleotide-sugar biosynthesis) in Colletotrichum gloeosporioides.
